Organism: Marinospirillum alkaliphilum DSM 21637. Proteins placed by automatic annotation (unreviewed entries).

Sub-pathway: (R)-pantoate from 3-methyl-2-oxobutanoate
Step 1 of 2: 3-methyl-2-oxobutanoate hydroxymethyltransferase (EC 2.1.2.11). Genes: panB (SAMN02745752_01393, A0A1K1WIQ6)
  (6R)-5,10-methylene-5,6,7,8-tetrahydrofolate + 3-methyl-2-oxobutanoate + H2O = 2-dehydropantoate + (6S)-5,6,7,8-tetrahydrofolate [RHEA:11824]
Step 2 of 2: 2-dehydropantoate 2-reductase (EC 1.1.1.169). Genes: SAMN02745752_00228 (A0A1K1TNY4), SAMN02745752_02298 (A0A1K1YL15)
  (R)-pantoate + NADP(+) = 2-dehydropantoate + NADPH + H(+) [RHEA:16233]

Sub-pathway: beta-alanine from L-aspartate
Step 1 of 1: aspartate 1-decarboxylase (EC 4.1.1.11). Genes: panD (SAMN02745752_01395, A0A1K1WIF7)
  L-aspartate + H(+) = beta-alanine + CO2 [RHEA:19497]

Sub-pathway: (R)-pantothenate from (R)-pantoate and beta-alanine
Step 1 of 1: pantoate--beta-alanine ligase (AMP-forming) (EC 6.3.2.1). Genes: panC (SAMN02745752_01394, A0A1K1WIK5)
  (R)-pantoate + beta-alanine + ATP = (R)-pantothenate + AMP + diphosphate + H(+) [RHEA:10912]

Pathway: (R)-pantothenate biosynthesis (cofactor biosynthesis) in Marinospirillum alkaliphilum DSM 21637.
